naringenin biosynthesis (engineered) in Halopteris paniculata
Subsystem of phaeogem Halopteris paniculata, a genome-scale metabolic model of Halopteris paniculata. It holds 3 reactions and 6 genes.

- 4-coumarate + CoA + ATP -> (E)-4-coumaroyl-CoA + AMP + diphosphate in the cytosol. 4-Coumarate:CoA ligase (AMP-forming), encoded by H_paniculata_contig3037_8231_1.
- 3 H+ + 3 malonyl-CoA + (E)-4-coumaroyl-CoA -> naringenin chalcone + 3 CO2 + 4 CoA in the cytosol. rxn01178, encoded by (H_paniculata_contig8392_16398_1) or (H_paniculata_contig9383_17152_1) or (H_paniculata_contig9383_17152_1 and H_paniculata_contig8392_16398_1).
- naringenin chalcone -> (2S)-naringenin in the cytosol. Naringenin chalcone isomerase, encoded by (H_paniculata_contig7712_15733_1) or (H_paniculata_contig14427_2658_1) or (H_paniculata_contig11760_1126_1).